Glycine, serine, alanine, and threonine metabolism in Rhizobium rubi NBRC 13261
Subsystem of EMBL GEMs Rhizobium rubi NBRC 13261, a genome-scale metabolic model of Rhizobium rubi NBRC 13261. It holds 4 reactions and 4 genes.
The model file names no subsystems; reactions are grouped by the subsystem or pathway that their identifiers have in BiGG, VMH, KEGG or MetaCyc, so a group may be only a fragment of its pathway.

reaction | equation | compartment | EC | gene rule | PMID
Glycine C acetyltransferase  irreversible | L-2-Amino-3-oxobutanoate + CoA -> Acetyl-CoA + Glycine | cytosol | 2.3.1.37 | WP_081880197.1 | -
HSDx | L-Homoserine + NAD+ <-> L-Aspartate 4-semialdehyde + H+ + NADH | cytosol | 1.1.1.3 | WP_045230373.1 | -
L-allo-Threonine Aldolase | L-Allo-threonine -> Acetaldehyde + Glycine | cytosol | 4.1.2.5 | WP_045228404.1 or WP_045228942.1 | -
Threonine aldolase | L-Threonine -> Acetaldehyde + Glycine | cytosol | 4.1.2.5 | WP_045228404.1 or WP_045228942.1 | -

Genes: WP_081880197.1, WP_045230373.1, WP_045228404.1, WP_045228942.1